Adenosylcobalamin biosynthesis in Bacteroides caecimuris

Class: Cofactor biosynthesis. Proteins placed by automatic annotation (unreviewed entries).

Sub-pathway: adenosylcobalamin from cob(II)yrinate a,c-diamide
Step 2 of 7: corrinoid adenosyltransferase (EC 2.5.1.17). Genes: A4V03_16525 (A0A1C7H311)
  2 cob(II)alamin + reduced [electron-transfer flavoprotein] + 2 ATP = 2 adenosylcob(III)alamin + 2 triphosphate + oxidized [electron-transfer flavoprotein] + 3 H(+) [RHEA:28671]
  2 cob(II)yrinate a,c diamide + reduced [electron-transfer flavoprotein] + 2 ATP = 2 adenosylcob(III)yrinate a,c-diamide + 2 triphosphate + oxidized [electron-transfer flavoprotein] + 3 H(+) [RHEA:11528]
